Valine, leucine and isoleucine biosynthesis - Eublepharis macularius (Leopard gecko)
KEGG pathway emc00290
Organism: Eublepharis macularius (Leopard gecko) (Eukaryotes > Animals > Reptiles > Squamata)
The steps and any description are KEGG's general ones. This genome's genes are matched to them by orthology.
Class: Metabolism > Amino acid metabolism

## Reactions
- 3-Methyl-2-oxobutanoic acid => L-Valine. L-Valine + 2-Oxoglutarate <=> 3-Methyl-2-oxobutanoic acid + L-Glutamate (R01214, EC 2.6.1.42). Catalysed by branched-chain amino acid aminotransferase: BCAT1 (129336214), 129338558.
- (S)-3-Methyl-2-oxopentanoic acid => L-Isoleucine. L-Isoleucine + 2-Oxoglutarate <=> (S)-3-Methyl-2-oxopentanoic acid + L-Glutamate (R02199, EC 2.6.1.42). Catalysed by branched-chain amino acid aminotransferase: BCAT1, 129338558.
- L-Threonine => 2-Oxobutanoate. L-Threonine <=> 2-Oxobutanoate + Ammonia (R00996, EC 4.3.1.19). Catalysed by threonine dehydratase: 129332392; L-serine/L-threonine ammonia-lyase: 129340865, 129341637.
- L-Leucine <=> 4-Methyl-2-oxopentanoate. L-Leucine + 2-Oxoglutarate <=> 4-Methyl-2-oxopentanoate + L-Glutamate (R01090, EC 2.6.1.42). Catalysed by branched-chain amino acid aminotransferase: BCAT1, 129338558.
